A KEGG organism pathway
Organism: Agrobacterium salinitolerans (Prokaryotes > Bacteria > Alphaproteobacteria > Agrobacterium)
Projected from a reference pathway through KEGG orthologs, so not all of it need apply to this organism.
Only part of this genome's gene assignments is listed here.

Reactions
  (2S,3S)-2,3-Dihydro-2,3-dihydroxybenzoate => 2,3-Dihydroxybenzoate. (2S,3S)-2,3-Dihydro-2,3-dihydroxybenzoate + NAD+ <=> 2,3-Dihydroxybenzoate + NADH + H+ (R01505, EC 1.3.1.28). Catalysed by 2,3-dihydro-2,3-dihydroxybenzoate dehydrogenase: dhbA (CFBP5507_17130).

Name of this pathway: Biosynthesis of siderophore group nonribosomal peptides - Agrobacterium salinitolerans
KEGG pathway asal01053
Class: Metabolism > Metabolism of terpenoids and polyketides
